TSG101: predicted functional interactions
Reactome functional interaction network. Organism: Homo sapiens.

TSG101 has a predicted functional interaction (classifier score) with ACTN4 (0.91), ARRDC1 (0.92), BIRC2 (0.91), CEP55 (0.93), CNOT7 (0.89), COPE (0.91), DMAP1 (0.89), ENO1 (0.89), GGA1 (0.91), ITSN1 (0.89), MGRN1 (0.91), NEDD4 (0.89), PTPN23 (0.89), RAB7A (0.89), RAB9A (0.89), SCAMP3 (0.91), TOM1 (0.91), XPO1 (0.89).